Protein biosynthesis > mRNA quality control > Exon Junction complex (EJC) > peripheral components > component RNPS1
Oropetium thomaeum, MapMan bin assignment (PLAZA 5.0)

Identifier: 17.3.1.2.1
Parent bin: Protein biosynthesis > mRNA quality control > Exon Junction complex (EJC) > peripheral components

Genes assigned to this bin (1):
- Ot_Chr3_gn34274
